EMBL GEMs Bacillus niameyensis SIT3: Transport, Outer Membrane Porin
Organism: Bacillus niameyensis SIT3
63 reactions and 3 genes.
The model file names no subsystems; reactions are grouped by the subsystem or pathway that their identifiers have in BiGG, VMH, KEGG or MetaCyc, so a group may be only a fragment of its pathway.

- (R)-Propane-1,2-diol [extracellular space] <-> (R)-Propane-1,2-diol [periplasm]. (R)-Propane-1,2-diol transport via diffusion (extracellular to periplasm), no gene assigned.
- 3 Hydroxyphenylacetic acid [extracellular space] <-> 3 Hydroxyphenylacetic acid [periplasm]. 3 hydroxyphenylacetic acid transport via diffusion extracellular to periplasm, encoded by WP_062110112.1.
- 5-Dehydro-D-gluconate [extracellular space] <-> 5-Dehydro-D-gluconate [periplasm]. 5-Dehydro-D-gluconate transport via diffusion (extracellular to periplasm), no gene assigned.
- Acetate [extracellular space] <-> Acetate [periplasm]. Acetate transport via diffusion (extracellular to periplasm), encoded by WP_062110492.1.
- L-Arabinose [extracellular space] <-> L-Arabinose [periplasm]. L-arabinose transport via diffusion (extracellular to periplasm), no gene assigned.
- L-Ascorbate [extracellular space] <-> L-Ascorbate [periplasm]. L-ascorbate transport via diffusion (extracellular to periplasm), no gene assigned.
- Butyrate (n-C4:0) [extracellular space] <-> Butyrate (n-C4:0) [periplasm]. Butyrate transport via diffusion (extracellular to periplasm), encoded by WP_062110492.1.
- Calcium [extracellular space] <-> Calcium [periplasm]. Calcium (Ca+2) transport via diffusion (extracellular to periplasm) (EC 3.6.3.8), encoded by WP_062110492.1.
- Cadmium [extracellular space] <-> Cadmium [periplasm]. Cadmium (Cd+2) transport via diffusion (extracellular to periplasm), encoded by WP_062110492.1.
- Cys-Gly [extracellular space] <-> Cys-Gly [periplasm]. L-Cysteinylglycine transport via diffusion (extracellular to periplasm), no gene assigned.
- Cellobiose [extracellular space] <-> Cellobiose [periplasm]. Cellobiose transport transport via diffusion extracellular to periplasm, encoded by WP_062110112.1.
- Cellobiose [periplasm] -> Cellobiose [cytosol]. Cellobiose transport via permease, no gene assigned.
- Chloride [extracellular space] <-> Chloride [periplasm]. Chloride (Cl-1) transport via diffusion (extracellular to periplasm), encoded by WP_062110492.1.
- CO2 [extracellular space] <-> CO2 [periplasm]. CO2 transport via diffusion (extracellular to periplasm), encoded by WP_062110492.1.
- Co2+ [extracellular space] <-> Co2+ [periplasm]. Cobalt (Co+2) transport via diffusion (extracellular to periplasm), encoded by WP_062110492.1.
- L-Carnitine [extracellular space] <-> L-Carnitine [periplasm]. L-carnitine transport via diffusion (extracellular to periplasm), no gene assigned.
- Cu2+ [extracellular space] <-> Cu2+ [periplasm]. Copper (Cu+2) transport via diffusion (extracellular to periplasm), encoded by WP_062110492.1.
- Cu+ [extracellular space] <-> Cu+ [periplasm]. Copper (Cu+1) transport via diffusion (extracellular to periplasm), encoded by WP_062110492.1.
- D Arabinose [extracellular space] <-> D Arabinose [periplasm]. D-arabinose transport via diffusion (extracellular to periplasm), encoded by WP_062110112.1.
- Ethanesulfonate [extracellular space] <-> Ethanesulfonate [periplasm]. Ethanesulfonate transport via diffusion (extracellular to periplasm), encoded by WP_062110492.1.
- Ethanol [extracellular space] <-> Ethanol [periplasm]. Ethanol transport via diffusion (extracellular to periplasm), encoded by WP_062110492.1.
- Fe2+ [extracellular space] <-> Fe2+ [periplasm]. Iron (II) transport via diffusion (extracellular to periplasm), encoded by WP_062110492.1.
- Fe3+ [extracellular space] <-> Fe3+ [periplasm]. Iron (III) transport via diffusion (extracellular to periplasm), encoded by WP_062110492.1.
- Formate [extracellular space] <-> Formate [periplasm]. Formate transport via diffusion (extracellular to periplasm), encoded by WP_062110492.1.
- D-Fructuronate [extracellular space] <-> D-Fructuronate [periplasm]. D-fructuronate transport via diffusion (extracellular), no gene assigned.
- D-Galacturonate [extracellular space] <-> D-Galacturonate [periplasm]. D-galacturonate transport via diffusion (extracellular to periplasm), encoded by WP_062110492.1.
- D-Glucuronate [extracellular space] <-> D-Glucuronate [periplasm]. D-glucuronat transport via diffusion (extracellular to periplasm), encoded by WP_062110492.1.
- Glycerol [extracellular space] <-> Glycerol [periplasm]. Glycerol transport via diffusion (extracellular to periplasm), encoded by WP_062110492.1.
- H2O [extracellular space] <-> H2O [periplasm]. H2O transport via diffusion (extracellular to periplasm), encoded by WP_062105468.1 or WP_062110492.1 (can also be spontaneous).
- H2 [extracellular space] <-> H2 [periplasm]. Hydrogen transport via diffusion (extracellular to periplasm), encoded by WP_062110492.1.
- Hg2+ [extracellular space] <-> Hg2+ [periplasm]. Mercury (Hg+2) transport via diffusion (extracellular to periplasm), no gene assigned.
- H+ [extracellular space] <-> H+ [periplasm]. Proton transport via diffusion (extracellular to periplasm), encoded by WP_062110492.1.
- Hexanoate (n-C6:0) [extracellular space] <-> Hexanoate (n-C6:0) [periplasm]. Hexanoate transport via diffusion (extracellular to periplasm), no gene assigned.
- Hypoxanthine [extracellular space] <-> Hypoxanthine [periplasm]. Hypoxanthine transport via diffusion (extracellular to periplasm), encoded by WP_062110492.1.
- L-Isoleucine [extracellular space] <-> L-Isoleucine [periplasm]. L-isoleucine transport via diffusion (extracellular to periplasm), encoded by WP_062110492.1.
- Isethionic acid [extracellular space] <-> Isethionic acid [periplasm]. Isethionate transport via diffusion (extracellular to periplasm), encoded by WP_062110492.1.
- Potassium [extracellular space] <-> Potassium [periplasm]. Potassium transport via diffusion (extracellular to periplasm), encoded by WP_062110492.1.
- L-Leucine [extracellular space] <-> L-Leucine [periplasm]. L-leucine transport via diffusion (extracellular to periplasm), encoded by WP_062110492.1.
- L-Lysine [extracellular space] <-> L-Lysine [periplasm]. L-lysine transport via diffusion (extracellular to periplasm), encoded by WP_062110492.1.
- Melibiose [extracellular space] <-> Melibiose [periplasm]. Melibiose transport via diffusion (extracellular to periplasm), no gene assigned.
- Methanol [extracellular space] <-> Methanol [periplasm]. Methanol transport via diffusion (extracellular to periplasm), encoded by WP_062110492.1.
- Magnesium [extracellular space] <-> Magnesium [periplasm]. Magnesium (Mg+2) transport via diffusion (extracellular to periplasm), encoded by WP_062110492.1.
- Mn2+ [extracellular space] <-> Mn2+ [periplasm]. Manganese (Mn+2) transport via diffusion (extracellular to periplasm), encoded by WP_062110492.1.
- Molybdate [extracellular space] <-> Molybdate [periplasm]. Molybdate transport via diffusion (extracellular to periplasm), encoded by WP_062110492.1.
- Methanesulfonate [extracellular space] <-> Methanesulfonate [periplasm]. Methanesulfonate transport via diffusion (extracellular to periplasm), encoded by WP_062110492.1.
- Sodium [extracellular space] <-> Sodium [periplasm]. Sodium transport via diffusion (extracellular to periplasm), encoded by WP_062110492.1.
- Ammonium [extracellular space] <-> Ammonium [periplasm]. Ammonia transport via diffusion (extracellular to periplasm), encoded by WP_062110492.1 (can also be spontaneous).
- Nickel [extracellular space] <-> Nickel [periplasm]. Nickel transport via diffusion (extracellular to periplasm), encoded by WP_062110492.1.
- Nitrite [extracellular space] <-> Nitrite [periplasm]. Nitrite transport via diffusion (extracellular to periplasm), encoded by WP_062110492.1.
- Nitrate [extracellular space] <-> Nitrate [periplasm]. Nitrate transport via diffusion (extracellular to periplasm), encoded by WP_062110492.1.
- Phosphate [extracellular space] <-> Phosphate [periplasm]. Phosphate transport via diffusion (extracellular to periplasm), encoded by WP_062110492.1.
- Propionate (n-C3:0) [extracellular space] <-> Propionate (n-C3:0) [periplasm]. Propionate transport via diffusion, encoded by WP_062110492.1.
- Phenylpropanoate [extracellular space] <-> Phenylpropanoate [periplasm]. 3-phenylpropionate transport via diffusion (extracellular to periplasm), no gene assigned.
- L-Prolinylglycine [extracellular space] <-> L-Prolinylglycine [periplasm]. L-Prolinylglycine transport via diffusion (extracellular to periplasm), no gene assigned.
- Pyruvate [extracellular space] <-> Pyruvate [periplasm]. Pyruvate transport via diffusion (extracellular to periplasm), encoded by WP_062110492.1.
- Raffinose [extracellular space] <-> Raffinose [periplasm]. Raffinose transport transport via diffusion extracellular to periplasm, encoded by WP_062110112.1.
- D-Ribose [extracellular space] <-> D-Ribose [periplasm]. Ribose transport via diffusion (extracellular to periplasm), no gene assigned.
- L-Serine [extracellular space] <-> L-Serine [periplasm]. L-serine transport via diffusion (extracellular to periplasm), no gene assigned.
- Sulfate [extracellular space] <-> Sulfate [periplasm]. Sulfate transport via diffusion (extracellular to periplasm), encoded by WP_062110492.1.
- Taurine [extracellular space] <-> Taurine [periplasm]. Taurine transport via diffusion (extracellular to periplasm), encoded by WP_062110492.1.
- Uracil [extracellular space] <-> Uracil [periplasm]. Uracil transport via diffusion (extracellular to periplasm), no gene assigned.
- L-Valine [extracellular space] <-> L-Valine [periplasm]. L-valine transport via diffusion (extracellular to periplasm), encoded by WP_062110492.1.
- Zinc [extracellular space] <-> Zinc [periplasm]. Zinc (Zn+2) transport via diffusion (extracellular to periplasm), encoded by WP_062110492.1.

Genes: WP_062110112.1, WP_062110492.1, WP_062105468.1